Ascorbate and aldarate metabolism - Neurospora tetrasperma
KEGG pathway nte00053
Organism: Neurospora tetrasperma (Eukaryotes > Fungi > Ascomycetes > Sordariomycetes)
Genes are placed on KEGG's reference pathway by orthology. The organism may not use every step.
Class: Metabolism > Carbohydrate metabolism

Reactions
* UDP-glucose => UDP-glucuronate. UDP-glucose + H2O + 2 NAD+ <=> UDP-glucuronate + 2 NADH + 2 H+ (R00286, EC 1.1.1.22). Catalysed by UDPglucose 6-dehydrogenase: NEUTE1DRAFT_120690 (NEUTE1DRAFT120690), NEUTE1DRAFT_82817 (NEUTE1DRAFT82817).
* D-Glucuronate <=> L-Gulonate. L-Gulonate + NADP+ <=> D-Glucuronate + NADPH + H+ (R01481, EC 1.1.1.2). Catalysed by alcohol dehydrogenase (NADP+): NEUTE1DRAFT_63362 (NEUTE1DRAFT63362), NEUTE1DRAFT_68571 (NEUTE1DRAFT68571), NEUTE1DRAFT_83201 (NEUTE1DRAFT83201).
* L-Gulonate <=> L-Gulono-1,4-lactone. L-Gulono-1,4-lactone + H2O <=> L-Gulonate (R02933, EC 3.1.1.17). Catalysed by gluconolactonase: NEUTE1DRAFT_53848 (NEUTE1DRAFT53848).
* myo-Inositol => D-Glucuronate. myo-Inositol + Oxygen <=> D-Glucuronate + H2O (R01184, EC 1.13.99.1). Catalysed by inositol oxygenase: NEUTE1DRAFT_98755 (NEUTE1DRAFT98755).
* D-Glucuronolactone <=> D-Glucarate. D-Glucuronolactone + NAD+ + 2 H2O <=> D-Glucarate + NADH + H+ (R02957, EC 1.2.1.3). Catalysed by aldehyde dehydrogenase (NAD+): NEUTE1DRAFT_124368 (NEUTE1DRAFT124368), NEUTE1DRAFT_42209 (NEUTE1DRAFT42209), NEUTE1DRAFT_65925 (NEUTE1DRAFT65925).
* 2,5-Dioxopentanoate <=> 2-Oxoglutarate. 2,5-Dioxopentanoate + NADP+ + H2O <=> 2-Oxoglutarate + NADPH + H+ (R00264, EC 1.2.1.3). Catalysed by aldehyde dehydrogenase (NAD+): NEUTE1DRAFT_124368, NEUTE1DRAFT_42209, NEUTE1DRAFT_65925.
* D-Arabinono-1,4-lactone => Dehydro-D-arabinono-1,4-lactone. D-Arabinono-1,4-lactone + Oxygen <=> Dehydro-D-arabinono-1,4-lactone + Hydrogen peroxide (R02715, EC 1.1.3.37). Catalysed by D-arabinono-1,4-lactone oxidase: NEUTE1DRAFT_150135 (NEUTE1DRAFT150135).
